Organism: Solanum lycopersicum

Receptors in cell-cell communication lists:
1. K4DI18: listed by PlantPhoneDB; from orthologs

Ligand: K4D8F6